Galactose metabolism in Chryseobacterium arthrosphaerae
Subsystem of 651561.15 (emmamglass/ProbioticsAndWomensHealth), a genome-scale metabolic model of Chryseobacterium arthrosphaerae. It holds 11 reactions and 17 genes.
The model file names no subsystems; reactions are grouped by the subsystem or pathway that their identifiers have in BiGG, VMH, KEGG or MetaCyc, so a group may be only a fragment of its pathway.
The model names genes by KEGG entries, such as ent:Ent638_1957. These are probably homologs, not this organism's own genes.

reaction | equation | compartment | EC | gene rule | PMID
rxn38829_c: 4-epimerase | UDP-glucose ⇌ UDP-galactose | cytosol | 5.1.3.2 | ent:Ent638_1957 or carh:EGY05_05735 or mbah:HYN46_09750 or mste:MSTE_04607 or frc:KX01_1111 or ank:AnaeK_1551 or brk:CWS35_31515 or psos:POS17_5482 | -
rxn00701_c: UDPglucose:alpha-D-galactose-1-phosphate uridylyltransferase | D-Galactose 1-phosphate + UDP-glucose ⇌ UDP-galactose + Glucose-1-phosphate | cytosol | 2.7.7.12 | carh:EGY05_13115 | -
rxn35560_c: Lactose galactohydrolase | beta-Lactose + H2O ⇌ beta D-Galactose + ALPHA-D-GLUCOSE | cytosol | 3.2.1.108 | tep:TepRe1_0750 or alus:STSP2_02529 or paef:R50345_09845 | -
rxn33488_c: Sucrose Alpha-Glucohydrolase | H2O + Sucrose ⇌ D-Fructose + ALPHA-D-GLUCOSE | cytosol | 3.2.1.10, 3.2.1.20, 3.2.1.26 | kpj:N559_3834 or chrs:EAG08_00685 or hba:Hbal_2466 | -
rxn33560_c: Stachyose Fructohydrolase | Stachyose + H2O ⇌ Manninotriose + D-Fructose | cytosol | 3.2.1.26 | kpj:N559_3834 or chrs:EAG08_00685 | -
rxn31954_c: Raffinose Fructohydrolase | Melitose + H2O ⇌ Melibiose + D-Fructose | cytosol | 3.2.1.26 | kpj:N559_3834 or chrs:EAG08_00685 | -
rxn32803_c: CTP:D-Tagatose 6-phosphate 1-phosphotransferase | D-Tagatose 6-phosphate + CTP ⇌ D-Tagatose 1,6-biphosphate + H+ + CDP | cytosol | 2.7.1.11 | carh:EGY05_17855 | -
rxn32571_c: ITP:D-Tagatose 6-phosphate 1-phosphotransferase | ITP + D-Tagatose 6-phosphate ⇌ H+ + IDP + D-Tagatose 1,6-biphosphate | cytosol | 2.7.1.11 | carh:EGY05_17855 | -
rxn32492_c: UTP:D-Tagatose 6-phosphate 1-phosphotransferase | UTP + D-Tagatose 6-phosphate ⇌ UDP + H+ + D-Tagatose 1,6-biphosphate | cytosol | 2.7.1.11 | carh:EGY05_17855 | -
rxn33087_c: ATP:D-tagatose-6-phosphate 1-phosphotransferase | ATP + D-Tagatose 6-phosphate ⇌ ADP + H+ + D-Tagatose 1,6-biphosphate | cytosol | 2.7.1.11, 2.7.1.144, 2.7.1.56 | carh:EGY05_17855 | -
rxn34771_c: Galactose Oxidase | H2O + O2 + Galactose → D-Galactonate + H2O2 + H+ | cytosol | 1.1.3.9 | msd:MYSTI_05030 | -